Pathway: Fatty acid degradation - Francisella opportunistica
KEGG pathway foo00071
Organism: Francisella opportunistica (Prokaryotes > Bacteria > other Gammaproteobacteria > Francisella)
Projected from a reference pathway through KEGG orthologs, so not all of it need apply to this organism.
Class: Metabolism > Lipid metabolism

## beta-Oxidation (module M00087, partly present)
1. Palmitoyl-CoA => trans-Hexadec-2-enoyl-CoA. Palmitoyl-CoA + FAD <=> trans-Hexadec-2-enoyl-CoA + FADH2 (R01279, EC 1.3.99.-). Catalysed by acyl-CoA dehydrogenase: fadE (CGC45_01705).
2. trans-Hexadec-2-enoyl-CoA <=> (S)-3-Hydroxyhexadecanoyl-CoA. Reaction R04738. No gene is listed for this step.
3. (S)-3-Hydroxyhexadecanoyl-CoA <=> 3-Oxopalmitoyl-CoA. (S)-3-Hydroxyhexadecanoyl-CoA + NAD+ <=> 3-Oxopalmitoyl-CoA + NADH + H+ (R04737, EC 1.1.1.35). Catalysed by 3-hydroxyacyl-CoA dehydrogenase: CGC45_01700.
4. 3-Oxopalmitoyl-CoA <=> Tetradecanoyl-CoA + Acetyl-CoA. Tetradecanoyl-CoA + Acetyl-CoA <=> CoA + 3-Oxopalmitoyl-CoA (R03991, EC 2.3.1.16). Catalysed by acetyl-CoA acyltransferase: CGC45_01695.
5. Tetradecanoyl-CoA => trans-Tetradec-2-enoyl-CoA. Tetradecanoyl-CoA + FAD <=> trans-Tetradec-2-enoyl-CoA + FADH2 (R03990, EC 1.3.99.-). Catalysed by acyl-CoA dehydrogenase: fadE.
6. trans-Tetradec-2-enoyl-CoA <=> (S)-3-Hydroxytetradecanoyl-CoA. Reaction R04740. No gene is listed for this step.
7. (S)-3-Hydroxytetradecanoyl-CoA <=> 3-Oxotetradecanoyl-CoA. (S)-3-Hydroxytetradecanoyl-CoA + NAD+ <=> 3-Oxotetradecanoyl-CoA + NADH (R04739, EC 1.1.1.35). Catalysed by 3-hydroxyacyl-CoA dehydrogenase: CGC45_01700.
8. 3-Oxotetradecanoyl-CoA <=> Lauroyl-CoA + Acetyl-CoA. Lauroyl-CoA + Acetyl-CoA <=> CoA + 3-Oxotetradecanoyl-CoA (R03858, EC 2.3.1.16). Catalysed by acetyl-CoA acyltransferase: CGC45_01695.
9. Lauroyl-CoA => 2-trans-Dodecenoyl-CoA. Lauroyl-CoA + FAD <=> 2-trans-Dodecenoyl-CoA + FADH2 (R03857, EC 1.3.99.-). Catalysed by acyl-CoA dehydrogenase: fadE.
10. 2-trans-Dodecenoyl-CoA <=> (S)-3-Hydroxydodecanoyl-CoA. Reaction R04170. No gene is listed for this step.
11. (S)-3-Hydroxydodecanoyl-CoA <=> 3-Oxododecanoyl-CoA. (S)-3-Hydroxydodecanoyl-CoA + NAD+ <=> 3-Oxododecanoyl-CoA + NADH + H+ (R04741, EC 1.1.1.35). Catalysed by 3-hydroxyacyl-CoA dehydrogenase: CGC45_01700.
12. 3-Oxododecanoyl-CoA <=> Decanoyl-CoA + Acetyl-CoA. Decanoyl-CoA + Acetyl-CoA <=> CoA + 3-Oxododecanoyl-CoA (R04742, EC 2.3.1.16). Catalysed by acetyl-CoA acyltransferase: CGC45_01695.
13. Decanoyl-CoA => trans-Dec-2-enoyl-CoA. Decanoyl-CoA + FAD <=> trans-Dec-2-enoyl-CoA + FADH2 (R04754, EC 1.3.99.-). Catalysed by acyl-CoA dehydrogenase: fadE.
14. trans-Dec-2-enoyl-CoA <=> (S)-Hydroxydecanoyl-CoA. Reaction R04744. No gene is listed for this step.
15. (S)-Hydroxydecanoyl-CoA <=> 3-Oxodecanoyl-CoA. (S)-Hydroxydecanoyl-CoA + NAD+ <=> 3-Oxodecanoyl-CoA + NADH + H+ (R04743, EC 1.1.1.35). Catalysed by 3-hydroxyacyl-CoA dehydrogenase: CGC45_01700.
16. 3-Oxodecanoyl-CoA <=> Octanoyl-CoA + Acetyl-CoA. Octanoyl-CoA + Acetyl-CoA <=> CoA + 3-Oxodecanoyl-CoA (R03778, EC 2.3.1.16). Catalysed by acetyl-CoA acyltransferase: CGC45_01695.
17. Octanoyl-CoA => trans-Oct-2-enoyl-CoA. Octanoyl-CoA + FAD <=> trans-Oct-2-enoyl-CoA + FADH2 (R03777, EC 1.3.99.-). Catalysed by acyl-CoA dehydrogenase: fadE.
18. trans-Oct-2-enoyl-CoA <=> (S)-3-Hydroxyoctanoyl-CoA. Reaction R04746. No gene is listed for this step.
19. (S)-3-Hydroxyoctanoyl-CoA <=> 3-Oxooctanoyl-CoA. (S)-3-Hydroxyoctanoyl-CoA + NAD+ <=> 3-Oxooctanoyl-CoA + NADH + H+ (R04745, EC 1.1.1.35). Catalysed by 3-hydroxyacyl-CoA dehydrogenase: CGC45_01700.
20. 3-Oxooctanoyl-CoA <=> Hexanoyl-CoA + Acetyl-CoA. Hexanoyl-CoA + Acetyl-CoA <=> CoA + 3-Oxooctanoyl-CoA (R04747, EC 2.3.1.16). Catalysed by acetyl-CoA acyltransferase: CGC45_01695.
21. Hexanoyl-CoA => trans-Hex-2-enoyl-CoA. Hexanoyl-CoA + FAD <=> trans-Hex-2-enoyl-CoA + FADH2 (R04751, EC 1.3.99.-). Catalysed by acyl-CoA dehydrogenase: fadE.
22. trans-Hex-2-enoyl-CoA <=> (S)-Hydroxyhexanoyl-CoA. Reaction R04749. No gene is listed for this step.
23. (S)-Hydroxyhexanoyl-CoA <=> 3-Oxohexanoyl-CoA. (S)-Hydroxyhexanoyl-CoA + NAD+ <=> 3-Oxohexanoyl-CoA + NADH + H+ (R04748, EC 1.1.1.35). Catalysed by 3-hydroxyacyl-CoA dehydrogenase: CGC45_01700.
24. 3-Oxohexanoyl-CoA <=> Butanoyl-CoA + Acetyl-CoA. Acetyl-CoA + Butanoyl-CoA <=> CoA + 3-Oxohexanoyl-CoA (R01177, EC 2.3.1.16). Catalysed by acetyl-CoA acyltransferase: CGC45_01695.
25. Butanoyl-CoA => Crotonoyl-CoA. Butanoyl-CoA + FAD <=> FADH2 + Crotonoyl-CoA (R01175, EC 1.3.99.-). Catalysed by acyl-CoA dehydrogenase: fadE.
26. Crotonoyl-CoA <=> (S)-3-Hydroxybutanoyl-CoA. Reaction R03026. No gene is listed for this step.
27. (S)-3-Hydroxybutanoyl-CoA <=> Acetoacetyl-CoA. (S)-3-Hydroxybutanoyl-CoA + NAD+ <=> Acetoacetyl-CoA + NADH + H+ (R01975, EC 1.1.1.35). Catalysed by 3-hydroxyacyl-CoA dehydrogenase: CGC45_01700.
28. Acetoacetyl-CoA <=> Acetyl-CoA. 2 Acetyl-CoA <=> CoA + Acetoacetyl-CoA (R00238, EC 2.3.1.16). Catalysed by acetyl-CoA acyltransferase: CGC45_01695.

## Further reactions
- Hexadecanoic acid <=> Palmitoyl-CoA. ATP + Hexadecanoic acid + CoA <=> AMP + Palmitoyl-CoA + Diphosphate (R01280, EC 6.2.1.3). Catalysed by long-chain-fatty-acid---CoA ligase: CGC45_01710, CGC45_02765.
- Primary alcohol <=> Aldehyde. Primary alcohol + NAD+ <=> Aldehyde + NADH + H+ (R00623, EC 1.1.1.1). Catalysed by S-(hydroxymethyl)glutathione dehydrogenase / alcohol dehydrogenase: CGC45_06970; alcohol dehydrogenase, propanol-preferring: CGC45_04635.

## Modules complete in this genome
- beta-Oxidation, acyl-CoA synthesis (M00086)
